One subsystem of KBase model GCF_000092465.1, a genome-scale metabolic model of Staphylothermus hellenicus DSM 12710: 4 reactions and 5 genes.
The model file names no subsystems; reactions are grouped by the subsystem or pathway that their identifiers have in BiGG, VMH, KEGG or MetaCyc, so a group may be only a fragment of its pathway.

1. D-arabino-hex-3-ulose-6-phosphate isomerase, EC 5.3.1.27
   D-arabino-6-Phospho-hex-3-ulose ⇌ D-fructose-6-phosphate  (cytosol)
   Genes: SHELL_RS01555 and hxlB

2. ATP:D-fructose-6-phosphate 1-phosphotransferase, EC 2.7.1.11
   ATP + D-fructose-6-phosphate ⇌ ADP + H+ + D-fructose-1,6-bisphosphate  (cytosol)
   Genes: SHELL_RS03900

3. D-Fructose-1,6-bisphosphate 1-phosphohydrolase, EC 3.1.3.11
   H2O + D-fructose-1,6-bisphosphate → Phosphate + D-fructose-6-phosphate  (cytosol)
   Genes: fbp

4. D-fructose-1,6-bisphosphate D-glyceraldehyde-3-phosphate-lyase (glycerone-phosphate-forming), EC 4.1.2.13
   D-fructose-1,6-bisphosphate ⇌ Glycerone-phosphate + Glyceraldehyde3-phosphate  (cytosol)
   Genes: fba

Genes: SHELL_RS03900, fbp, fba, SHELL_RS01555, hxlB

Subsystem: Methane metabolism